AGORA2 Barnesiella intestinihominis ERR2230085: Purine synthesis
Organism: Barnesiella intestinihominis ERR2230085
12 reactions and 11 genes.

1. adenylsuccinate lyase, EC 4.3.2.2
   N6-(1,2-Dicarboxyethyl)-AMP <-> AMP + Fumarate  (cytosol)
   Genes: ERR2230085.contigs.RAST.CDS.1199
   Rhea 16856; KEGG R01083; MetaNetX MNXR95493

2. adenylosuccinate lyase, EC 4.3.2.2
   (S)-2-[5-Amino-1-(5-phospho-D-ribosyl)imidazole-4-carboxamido]succinate <-> 5-Amino-1-(5-Phospho-D-ribosyl)imidazole-4-carboxamide + Fumarate  (cytosol)
   Genes: ERR2230085.contigs.RAST.CDS.1199
   MetaNetX MNXR95494

3. Phosphoribosylaminoimidazolecarboxamide Formyltransferase, EC 2.1.2.3
   10-Formyltetrahydrofolate + 5-Amino-1-(5-Phospho-D-ribosyl)imidazole-4-carboxamide <-> 5-Formamido-1-(5-phospho-D-ribosyl)imidazole-4-carboxamide + 5,6,7,8-Tetrahydrofolate  (cytosol)
   Genes: ERR2230085.contigs.RAST.CDS.1804 and ERR2230085.contigs.RAST.CDS.1804
   Rhea 22195; KEGG R04560; MetaNetX MNXR95639

4. IMP Cyclohydrolase, EC 2.1.2.3, 3.5.4.10
   H2O + IMP <-> 5-Formamido-1-(5-phospho-D-ribosyl)imidazole-4-carboxamide  (cytosol)
   Genes: ERR2230085.contigs.RAST.CDS.1804 and ERR2230085.contigs.RAST.CDS.1804
   Rhea 18448; KEGG R01127; MetaNetX MNXR100783

5. Glutamine Phosphoribosyldiphosphate Amidotransferase, EC 2.4.2.14
   L-glutamine + H2O + 5-Phospho-alpha-D-ribose 1-diphosphate -> L-glutamate + Diphosphate + 5-Phospho-beta-D-ribosylamine  (cytosol)
   Genes: ERR2230085.contigs.RAST.CDS.819 or ERR2230085.contigs.RAST.CDS.638
   Rhea 14908; KEGG R01072; MetaNetX MNXR100287

6. phosphoribosylglycinamide synthetase, EC 6.3.4.13
   ATP + Glycine + 5-Phospho-beta-D-ribosylamine -> ADP + N1-(5-Phospho-D-ribosyl)glycinamide + H+ + phosphate  (cytosol)
   Genes: ERR2230085.contigs.RAST.CDS.1528
   MetaNetX MNXR69784

7. phosphoribosylglycinamide formyltransferase, irreversible, EC 2.1.2.2
   10-Formyltetrahydrofolate + N1-(5-Phospho-D-ribosyl)glycinamide -> N2-Formyl-N1-(5-phospho-D-ribosyl)glycinamide + H+ + 5,6,7,8-Tetrahydrofolate  (cytosol)
   Genes: ERR2230085.contigs.RAST.CDS.1722
   MetaNetX MNXR2551

8. Phosphoribosylformylglycinamidine Synthase, EC 6.3.5.3
   ATP + N2-Formyl-N1-(5-phospho-D-ribosyl)glycinamide + L-glutamine + H2O -> ADP + 2-(Formamido)-N1-(5-phospho-D-ribosyl)acetamidine + L-glutamate + H+ + phosphate  (cytosol)
   Genes: ERR2230085.contigs.RAST.CDS.639 and unknown gene and ERR2230085.contigs.RAST.CDS.639
   MetaNetX MNXR103165

9. phosphoribosylaminoimidazole synthase, EC 6.3.3.1
   ATP + 2-(Formamido)-N1-(5-phospho-D-ribosyl)acetamidine -> ADP + 5-amino-1-(5-phospho-D-ribosyl)imidazole + 2 H+ + phosphate  (cytosol)
   Genes: ERR2230085.contigs.RAST.CDS.872
   MetaNetX MNXR103157

10. Phosphoribosylaminoimidazole carboxylase, EC 4.1.1.21
   5-amino-1-(5-phospho-D-ribosyl)imidazole + ATP + Bicarbonate -> 5-amino-1-(5-phospho-D-ribosyl)imidazole-4-carboxylate + ADP + H+ + phosphate  (cytosol)
   Genes: ERR2230085.contigs.RAST.CDS.1595 and unknown gene
   MetaNetX MNXR79878

11. phosphoribosylaminoimidazolesuccinocarboxamide synthase, EC 6.3.2.6
   5-amino-1-(5-phospho-D-ribosyl)imidazole-4-carboxylate + L-aspartate + ATP -> (S)-2-[5-Amino-1-(5-phospho-D-ribosyl)imidazole-4-carboxamido]succinate + ADP + H+ + phosphate  (cytosol)
   Genes: ERR2230085.contigs.RAST.CDS.265
   MetaNetX MNXR103158

12. GAR transformylase-T, EC 2.1.2.-
   ATP + Formate + N1-(5-Phospho-D-ribosyl)glycinamide -> ADP + N2-Formyl-N1-(5-phospho-D-ribosyl)glycinamide + H+ + phosphate  (cytosol)
   Genes: ERR2230085.contigs.RAST.CDS.1068
   MetaNetX MNXR2552